A KEGG organism pathway
Organism: Clostridium saccharoperbutylacetonicum (Prokaryotes > Bacteria > Clostridia > Clostridium)
Projected from a reference pathway through KEGG orthologs, so not all of it need apply to this organism.

[Reactions]
- CDP-choline + (FucNAc4N)1 (GalNAc)2 (Glc)1 (Rib-ol)1 (P)1 (PP-Und)1 => (Cho)1 (FucNAc4N)1 (GalNAc)2 (Glc)1 (Rib-ol)1 (P)2 (PP-Und)1. CDP-choline + G13199 <=> CMP + G13200 (R12821, EC 2.7.8.-). Catalysed by lipopolysaccharide cholinephosphotransferase: licD (Cspa_c53570).
- di-trans,poly-cis-Undecaprenyl diphosphate => di-trans,poly-cis-Undecaprenyl phosphate. di-trans,poly-cis-Undecaprenyl diphosphate + H2O <=> di-trans,poly-cis-Undecaprenyl phosphate + Orthophosphate (R05627, EC 3.6.1.27). Catalysed by undecaprenyl-diphosphatase: uppP (Cspa_c10830); undecaprenyl-diphosphatase: Cspa_c19060.
- D-Alanine + (DAG)1 (Glc)2 (GlcNAc)1 (Gro)2 (*)1 (P)2 => (Ala)1 (DAG)1 (Glc)2 (GlcNAc)1 (Gro)2 (*)1 (P)2. ATP + D-Alanine + G13185 <=> AMP + Diphosphate + G13186 (R12812, EC 6.1.1.13). Catalysed by D-alanine--poly(phosphoribitol) ligase subunit 1: dltA2 (Cspa_c46120); membrane protein involved in D-alanine export: dltB1 (Cspa_c46110), dltB2 (Cspa_c55340); D-alanine transfer protein: dltD1 (Cspa_c46140), dltD2 (Cspa_c55360); D-alanine--poly(phosphoribitol) ligase subunit 2: Cspa_c46100.
- D-Alanine + (DAG)1 (Gal)2 (Glc)1 (Gro)2 (*)1 (P)2 => (Ala)1 (DAG)1 (Gal)2 (Glc)1 (Gro)2 (*)1 (P)2. ATP + D-Alanine + G13192 <=> AMP + Diphosphate + G13193 (R12904, EC 6.1.1.13). Catalysed by D-alanine--poly(phosphoribitol) ligase subunit 1: dltA2; membrane protein involved in D-alanine export: dltB1, dltB2; D-alanine transfer protein: dltD1, dltD2; D-alanine--poly(phosphoribitol) ligase subunit 2: Cspa_c46100.
- N-Acetyl-alpha-D-glucosaminyl-diphospho-ditrans,octacis-undecaprenol + UDP-N-acetyl-D-mannosamine => N-Acetyl-beta-D-mannosaminyl-(1->4)-N-acetyl-alpha-D-glucosaminyl-diphospho-ditrans,octacis-undecaprenol. UDP-N-acetyl-D-mannosamine + N-Acetyl-alpha-D-glucosaminyl-diphospho-ditrans,octacis-undecaprenol <=> N-Acetyl-beta-D-mannosaminyl-(1->4)-N-acetyl-alpha-D-glucosaminyl-diphospho-ditrans,octacis-undecaprenol + UDP (R06129, EC 2.4.1.187). Catalysed by N-acetylglucosaminyldiphosphoundecaprenol N-acetyl-beta-D-mannosaminyltransferase: tarA (Cspa_c10700).
- D-Alanine + alpha-Glycosylated WTA => (Ala)1 (Glc)1 (GlcNAc)1 (Gro)2 (ManNAc)1 (*)1 (P)2 (PP-Und)1. ATP + D-Alanine + alpha-Glycosylated WTA <=> AMP + Diphosphate + G13180 (R12863, EC 6.1.1.13). Catalysed by D-alanine--poly(phosphoribitol) ligase subunit 1: dltA2; membrane protein involved in D-alanine export: dltB1, dltB2; D-alanine transfer protein: dltD1, dltD2; D-alanine--poly(phosphoribitol) ligase subunit 2: Cspa_c46100.
- D-Alanine + beta-Glycosylated WTA => (Ala)1 (Glc)1 (GlcNAc)1 (Gro)1 (ManNAc)1 (Rib-ol)2 (*)1 (P)3 (PP-Und)1. ATP + D-Alanine + beta-Glycosylated WTA <=> AMP + Diphosphate + G13171 (R12867, EC 6.1.1.13). Catalysed by D-alanine--poly(phosphoribitol) ligase subunit 1: dltA2; membrane protein involved in D-alanine export: dltB1, dltB2; D-alanine transfer protein: dltD1, dltD2; D-alanine--poly(phosphoribitol) ligase subunit 2: Cspa_c46100.
- D-Alanine + alpha-O-GlcNAcylated WTA => (Ala)1 (GlcNAc)2 (Gro)2 (ManNAc)1 (Rib-ol)1 (*)1 (P)3 (PP-Und)1. ATP + D-Alanine + alpha-O-GlcNAcylated WTA <=> AMP + Diphosphate + G13175 (R12871, EC 6.1.1.13). Catalysed by D-alanine--poly(phosphoribitol) ligase subunit 1: dltA2; membrane protein involved in D-alanine export: dltB1, dltB2; D-alanine transfer protein: dltD1, dltD2; D-alanine--poly(phosphoribitol) ligase subunit 2: Cspa_c46100.
- D-Alanine + beta-O-GlcNAcylated WTA => (Ala)1 (GlcNAc)2 (Gro)2 (ManNAc)1 (Rib-ol)1 (*)1 (P)3 (PP-Und)1. ATP + D-Alanine + beta-O-GlcNAcylated WTA <=> AMP + Diphosphate + G13177 (R12873, EC 6.1.1.13). Catalysed by D-alanine--poly(phosphoribitol) ligase subunit 1: dltA2; membrane protein involved in D-alanine export: dltB1, dltB2; D-alanine transfer protein: dltD1, dltD2; D-alanine--poly(phosphoribitol) ligase subunit 2: Cspa_c46100.
- D-Alanine + (GlcNAc)2 (Gro)2 (ManNAc)1 (Rib-ol)1 (*)1 (P)3 (PP-Und)1 => (Ala)1 (GlcNAc)2 (Gro)2 (ManNAc)1 (Rib-ol)1 (*)1 (P)3 (PP-Und)1. ATP + D-Alanine + G13178 <=> AMP + Diphosphate + G13179 (R12875, EC 6.1.1.13). Catalysed by D-alanine--poly(phosphoribitol) ligase subunit 1: dltA2; membrane protein involved in D-alanine export: dltB1, dltB2; D-alanine transfer protein: dltD1, dltD2; D-alanine--poly(phosphoribitol) ligase subunit 2: Cspa_c46100.
- UDP-D-glucose + 1,2-Diacyl-sn-glycerol => beta-Glc-DAG. UDP-D-glucose + 1,2-Diacyl-sn-glycerol <=> UDP + beta-Glc-DAG (R12898, EC 2.4.1.315). Catalysed by processive 1,2-diacylglycerol beta-glucosyltransferase: ugtP (Cspa_c06070).
- UDP-D-glucose + beta-Glc-DAG => Glc2-DAG. UDP-D-glucose + beta-Glc-DAG <=> UDP + Glc2-DAG (R12899, EC 2.4.1.315). Catalysed by processive 1,2-diacylglycerol beta-glucosyltransferase: ugtP.
- Phosphatidylglycerol + Glc2-DAG => GroP-Glc2DAG. Phosphatidylglycerol + Glc2-DAG <=> 1,2-Diacyl-sn-glycerol + GroP-Glc2DAG (R12900, EC 2.7.8.20). Catalysed by lipoteichoic acid synthase: Cspa_c05190, Cspa_c35480, Cspa_c55610.
- Phosphatidylglycerol + GroP-Glc2DAG => Polyglycerolphosphate lipoteichoic acid. n Phosphatidylglycerol + GroP-Glc2DAG <=> n 1,2-Diacyl-sn-glycerol + Polyglycerolphosphate lipoteichoic acid (R12901). Catalysed by lipoteichoic acid synthase: Cspa_c05190, Cspa_c35480, Cspa_c55610.
- UDP-D-glucose + 1,2-Diacyl-sn-glycerol => alpha-Glc-DAG. UDP-D-glucose + 1,2-Diacyl-sn-glycerol <=> UDP + alpha-Glc-DAG (R12902, EC 2.4.1.337). Catalysed by 1,2-diacylglycerol 3-alpha-glucosyltransferase: Cspa_c19110.
- Phosphatidylglycerol + GroP-Gal-Glc-DAG => Polyglycerolphosphate lipoteichoic acid. n Phosphatidylglycerol + GroP-Gal-Glc-DAG <=> n 1,2-Diacyl-sn-glycerol + Polyglycerolphosphate lipoteichoic acid (R12813). Catalysed by lipoteichoic acid synthase: Cspa_c05190, Cspa_c35480, Cspa_c55610.

[Other genes on the map]
- Cspa_c51910: transcriptional attenuator, LytR family [K01005; EC 2.7.8.-]

[Compounds on the reference map, across all species]
UDP-N-acetyl-alpha-D-glucosamine; Choline; D-Alanine; CDP-choline; Phosphatidylglycerol; CDP-glycerol; Choline phosphate; 1,2-Diacyl-sn-glycerol; CDP-ribitol; di-trans,poly-cis-Undecaprenyl diphosphate; UDP-2-acetamido-4-dehydro-2,6-dideoxyglucose; di-trans,poly-cis-Undecaprenyl phosphate; N-Acetyl-beta-D-mannosaminyl-(1->4)-N-acetyl-alpha-D-glucosaminyl-diphospho-ditrans,octacis-undecaprenol; UDP-D-glucose; UDP-D-galactose; UDP-N-acetyl-D-glucosamine; UDP-N-acetyl-D-galactosamine; UDP-N-acetyl-D-mannosamine; beta-GlcNAc-P-undecaprenol; N-Acetyl-alpha-D-glucosaminyl-diphospho-ditrans,octacis-undecaprenol; 4-O-[(2R)-1-Glycerophospho]-N-acetyl-beta-D-mannosaminyl-(1->4)-N-acetyl-alpha-D-glucosaminyl-diphospho-ditrans,octacis-undecaprenol; PolyGroP-WTA; alpha-Glycosylated WTA; Und-PP-GlcNAc-ManNAc-GroP-RboP; PolyRboP-WTA; beta-Glycosylated WTA; (Ala)1 (Glc)1 (GlcNAc)1 (Gro)1 (ManNAc)1 (Rib-ol)2 (*)1 (P)3 (PP-Und)1; (GlcNAc)1 (Gro)2 (ManNAc)1 (P)2 (PP-Und)1; (GlcNAc)1 (Gro)2 (ManNAc)1 (Rib-ol)1 (*)1 (P)3 (PP-Und)1; alpha-O-GlcNAcylated WTA; (Ala)1 (GlcNAc)2 (Gro)2 (ManNAc)1 (Rib-ol)1 (*)1 (P)3 (PP-Und)1; beta-O-GlcNAcylated WTA; (Ala)1 (GlcNAc)2 (Gro)2 (ManNAc)1 (Rib-ol)1 (*)1 (P)3 (PP-Und)1; (GlcNAc)2 (Gro)2 (ManNAc)1 (Rib-ol)1 (*)1 (P)3 (PP-Und)1; (Ala)1 (GlcNAc)2 (Gro)2 (ManNAc)1 (Rib-ol)1 (*)1 (P)3 (PP-Und)1; (Ala)1 (Glc)1 (GlcNAc)1 (Gro)2 (ManNAc)1 (*)1 (P)2 (PP-Und)1; beta-Glc-DAG; Glc2-DAG; GroP-Glc2DAG; Polyglycerolphosphate lipoteichoic acid; (DAG)1 (Glc)2 (GlcNAc)1 (Gro)2 (*)1 (P)2; (Ala)1 (DAG)1 (Glc)2 (GlcNAc)1 (Gro)2 (*)1 (P)2; alpha-Glc-DAG; GalGlc-DAG; GroP-Gal-Glc-DAG; Polyglycerolphosphate lipoteichoic acid; Und-P-Gal; (DAG)1 (Gal)2 (Glc)1 (Gro)2 (*)1 (P)2; (Ala)1 (DAG)1 (Gal)2 (Glc)1 (Gro)2 (*)1 (P)2; UDP-AATGal; (FucNAc4N)1 (PP-Und)1; (FucNAc4N)1 (Glc)1 (PP-Und)1; (FucNAc4N)1 (Glc)1 (Rib-ol)1 (P)1 (PP-Und)1; (FucNAc4N)1 (GalNAc)1 (Glc)1 (Rib-ol)1 (P)1 (PP-Und)1; (FucNAc4N)1 (GalNAc)2 (Glc)1 (Rib-ol)1 (P)1 (PP-Und)1; (Cho)1 (FucNAc4N)1 (GalNAc)2 (Glc)1 (Rib-ol)1 (P)2 (PP-Und)1; (Cho)2 (FucNAc4N)1 (GalNAc)2 (Glc)1 (Rib-ol)1 (P)3 (PP-Und)1; (Cho)4 (FucNAc4N)2 (GalNAc)4 (Glc)2 (Rib-ol)2 (*)1 (P)6 (PP-Und)1; (Cho)4 (DAG)1 (FucNAc4N)2 (GalNAc)4 (Glc)3 (Rib-ol)2 (*)1 (P)6

The pathway described above: Teichoic acid biosynthesis - Clostridium saccharoperbutylacetonicum
KEGG pathway csr00552
Class: Metabolism > Glycan biosynthesis and metabolism

Teichoic acids (TAs) are a class of cell surface glycopolymers found in the cell wall of Gram-positive bacteria. They are anionic polymers consisting of glycerol phosphate (GroP) or ribitol phosphate (RboP) repeat units linked by phosphodiester bonds. There are two types of teichoic acids: wall teichoic acid (WTA), which is attached to peptidoglycan by a disaccharide linkage unit, and lipoteichoic acid (LTA), which is attached to the plasma membrane by the Glc-DAG anchor. The repat units of both WTA and LTA may further be modified by glycosyl residues and/or D-alanine esters, generating structural variations.

[Related pathways]
- Glycerolipid metabolism; Terpenoid backbone biosynthesis
